EMBL GEMs Nereida ignava CECT 5292: Cell Envelope Biosynthesis
Organism: Nereida ignava CECT 5292
100 reactions and 38 genes.
The model file names no subsystems; reactions are grouped by the subsystem or pathway that their identifiers have in BiGG, VMH, KEGG or MetaCyc, so a group may be only a fragment of its pathway.

1. 3-oxoacyl-[acyl-carrier-protein] reductase (n-C4:0) (3OAR40), EC 1.1.1.100
   Acetoacetyl-ACP + H+ + NADPH <=> (3R)-3-Hydroxyacyl-[acyl-carrier protein] + NADP+  (cytosol)
   Genes: WP_048597405.1 or phbB [WP_048598854_1] or WP_048598910.1 or WP_048599944.1 or WP_082136712.1

2. 3-hydroxyacyl-[acyl-carrier-protein] dehydratase (n-C4:0) (3HAD40), EC 4.2.1.58
   (3R)-3-Hydroxyacyl-[acyl-carrier protein] => But-2-enoyl-[acyl-carrier protein] + H2O  (cytosol)
   Genes: WP_048597601.1 or WP_048599375.1

3. Enoyl-[acyl-carrier-protein] reductase (NADH) (n-C4:0) (EAR40x), EC 2.3.1.-
   But-2-enoyl-[acyl-carrier protein] + H+ + NADH => Butyryl-ACP (n-C4:0ACP) + NAD+  (cytosol)
   Genes: WP_048597352.1

4. 3-oxoacyl-[acyl-carrier-protein] synthase (n-C6:0) (3OAS60), EC 2.3.1.86
   Butyryl-ACP (n-C4:0ACP) + H+ + Malonyl-[acyl-carrier protein] => 3-Oxohexanoyl-[acyl-carrier protein] + Acyl carrier protein + CO2  (cytosol)
   Genes: OLX08_RS00795 [WP_048597382_1] or fabF [WP_048597407_1] or WP_048597617.1 or WP_048599355.1

5. 3-oxoacyl-[acyl-carrier-protein] reductase (n-C6:0) (3OAR60), EC 2.3.1.86
   3-Oxohexanoyl-[acyl-carrier protein] + H+ + NADPH <=> (R)-3-Hydroxyhexanoyl-[acyl-carrier protein] + NADP+  (cytosol)
   Genes: WP_048597405.1 or phbB [WP_048598854_1] or WP_048598910.1 or WP_048599944.1 or WP_082136712.1

6. 3-hydroxyacyl-[acyl-carrier-protein] dehydratase (n-C6:0) (3HAD60), EC 4.2.1.59
   (R)-3-Hydroxyhexanoyl-[acyl-carrier protein] => H2O + Trans-Hex-2-enoyl-[acyl-carrier protein]  (cytosol)
   Genes: WP_048597601.1 or WP_048599375.1

7. Enoyl-[acyl-carrier-protein] reductase (NADH) (n-C6:0) (EAR60x), EC 2.3.1.-
   H+ + NADH + Trans-Hex-2-enoyl-[acyl-carrier protein] => Hexanoyl-ACP (n-C6:0ACP) + NAD+  (cytosol)
   Genes: WP_048597352.1

8. 3-oxoacyl-[acyl-carrier-protein] synthase (n-C8:0) (3OAS80), EC 2.3.1.86
   H+ + Hexanoyl-ACP (n-C6:0ACP) + Malonyl-[acyl-carrier protein] => 3-Oxooctanoyl-[acyl-carrier protein] + Acyl carrier protein + CO2  (cytosol)
   Genes: OLX08_RS00795 [WP_048597382_1] or fabF [WP_048597407_1] or WP_048597617.1 or WP_048599355.1

9. 3-oxoacyl-[acyl-carrier-protein] reductase (n-C8:0) (3OAR80), EC 2.3.1.86
   3-Oxooctanoyl-[acyl-carrier protein] + H+ + NADPH <=> (R)-3-Hydroxyoctanoyl-[acyl-carrier protein] + NADP+  (cytosol)
   Genes: WP_048597405.1 or phbB [WP_048598854_1] or WP_048598910.1 or WP_048599944.1 or WP_082136712.1

10. 3-hydroxyacyl-[acyl-carrier-protein] dehydratase (n-C8:0) (3HAD80), EC 4.2.1.59
   (R)-3-Hydroxyoctanoyl-[acyl-carrier protein] => H2O + Trans-Oct-2-enoyl-[acyl-carrier protein]  (cytosol)
   Genes: WP_048597601.1 or WP_048599375.1

11. Enoyl-[acyl-carrier-protein] reductase (NADH) (n-C8:0) (EAR80x), EC 2.3.1.-
   H+ + NADH + Trans-Oct-2-enoyl-[acyl-carrier protein] => NAD+ + Octanoyl-ACP (n-C8:0ACP)  (cytosol)
   Genes: WP_048597352.1

12. 3-oxoacyl-[acyl-carrier-protein] synthase (n-C10:0) (3OAS100), EC 2.3.1.86
   H+ + Malonyl-[acyl-carrier protein] + Octanoyl-ACP (n-C8:0ACP) => 3-Oxodecanoyl-[acyl-carrier protein] + Acyl carrier protein + CO2  (cytosol)
   Genes: OLX08_RS00795 [WP_048597382_1] or fabF [WP_048597407_1] or WP_048597617.1 or WP_048599355.1

13. 3-oxoacyl-[acyl-carrier-protein] reductase (n-C10:0) (3OAR100), EC 2.3.1.86
   3-Oxodecanoyl-[acyl-carrier protein] + H+ + NADPH <=> (R)-3-Hydroxydecanoyl-[acyl-carrier protein] + NADP+  (cytosol)
   Genes: WP_048597405.1 or phbB [WP_048598854_1] or WP_048598910.1 or WP_048599944.1 or WP_082136712.1

14. 3-hydroxyacyl-[acyl-carrier-protein] dehydratase (n-C10:0) (3HAD100), EC 4.2.1.59
   (R)-3-Hydroxydecanoyl-[acyl-carrier protein] => H2O + Trans-Dec-2-enoyl-[acyl-carrier protein]  (cytosol)
   Genes: WP_048597601.1 or WP_048599375.1

15. Enoyl-[acyl-carrier-protein] reductase (NADH) (n-C10:0) (EAR100x), EC 2.3.1.-
   H+ + NADH + Trans-Dec-2-enoyl-[acyl-carrier protein] => Decanoyl-ACP (n-C10:0ACP) + NAD+  (cytosol)
   Genes: WP_048597352.1

16. 3-oxoacyl-[acyl-carrier-protein] synthase (n-C12:0) (3OAS120), EC 2.3.1.86
   Decanoyl-ACP (n-C10:0ACP) + H+ + Malonyl-[acyl-carrier protein] => 3-Oxododecanoyl-[acyl-carrier protein] + Acyl carrier protein + CO2  (cytosol)
   Genes: OLX08_RS00795 [WP_048597382_1] or fabF [WP_048597407_1] or WP_048597617.1 or WP_048599355.1

17. 3-oxoacyl-[acyl-carrier-protein] reductase (n-C12:0) (3OAR120), EC 2.3.1.86
   3-Oxododecanoyl-[acyl-carrier protein] + H+ + NADPH <=> (R)-3-Hydroxydodecanoyl-[acyl-carrier protein] + NADP+  (cytosol)
   Genes: WP_048597405.1 or phbB [WP_048598854_1] or WP_048598910.1 or WP_048599944.1 or WP_082136712.1

18. 3-hydroxyacyl-[acyl-carrier-protein] dehydratase (n-C12:0) (3HAD120), EC 4.2.1.59
   (R)-3-Hydroxydodecanoyl-[acyl-carrier protein] => H2O + Trans-Dodec-2-enoyl-[acyl-carrier protein]  (cytosol)
   Genes: WP_048597601.1 or WP_048599375.1

19. Enoyl-[acyl-carrier-protein] reductase (NADH) (n-C12:0) (EAR120x), EC 2.3.1.-
   H+ + NADH + Trans-Dodec-2-enoyl-[acyl-carrier protein] => Dodecanoyl-ACP (n-C12:0ACP) + NAD+  (cytosol)
   Genes: WP_048597352.1

20. 3-oxoacyl-[acyl-carrier-protein] synthase (n-C14:0) (3OAS140), EC 2.3.1.86
   Dodecanoyl-ACP (n-C12:0ACP) + H+ + Malonyl-[acyl-carrier protein] => 3-Oxotetradecanoyl-[acyl-carrier protein] + Acyl carrier protein + CO2  (cytosol)
   Genes: OLX08_RS00795 [WP_048597382_1] or fabF [WP_048597407_1] or WP_048597617.1 or WP_048599355.1

21. 3-oxoacyl-[acyl-carrier-protein] reductase (n-C14:0) (3OAR140), EC 2.3.1.86
   3-Oxotetradecanoyl-[acyl-carrier protein] + H+ + NADPH <=> (R)-3-Hydroxytetradecanoyl-[acyl-carrier protein] + NADP+  (cytosol)
   Genes: WP_048597405.1 or phbB [WP_048598854_1] or WP_048598910.1 or WP_048599944.1 or WP_082136712.1

22. 3-hydroxyacyl-[acyl-carrier-protein] dehydratase (n-C14:0) (3HAD140), EC 4.2.1.59
   (R)-3-Hydroxytetradecanoyl-[acyl-carrier protein] => H2O + Trans-Tetradec-2-enoyl-[acyl-carrier protein]  (cytosol)
   Genes: WP_048597601.1 or WP_048599375.1

23. Enoyl-[acyl-carrier-protein] reductase (NADH) (n-C14:0) (EAR140x), EC 2.3.1.-
   H+ + NADH + Trans-Tetradec-2-enoyl-[acyl-carrier protein] => Myristoyl-ACP (n-C14:0ACP) + NAD+  (cytosol)
   Genes: WP_048597352.1

24. 3-oxoacyl-[acyl-carrier-protein] synthase (n-C16:0) (3OAS160), EC 2.3.1.86
   H+ + Malonyl-[acyl-carrier protein] + Myristoyl-ACP (n-C14:0ACP) => 3-Oxohexadecanoyl-[acyl-carrier protein] + Acyl carrier protein + CO2  (cytosol)
   Genes: OLX08_RS00795 [WP_048597382_1] or fabF [WP_048597407_1] or WP_048597617.1 or WP_048599355.1

25. 3-oxoacyl-[acyl-carrier-protein] reductase (n-C16:0) (3OAR160), EC 2.3.1.86
   3-Oxohexadecanoyl-[acyl-carrier protein] + H+ + NADPH <=> R-3-hydroxypalmitoyl-[acyl-carrier protein] + NADP+  (cytosol)
   Genes: WP_048597405.1 or phbB [WP_048598854_1] or WP_048598910.1 or WP_048599944.1 or WP_082136712.1

26. 3-hydroxyacyl-[acyl-carrier-protein] dehydratase (n-C16:0) (3HAD160), EC 4.2.1.59
   R-3-hydroxypalmitoyl-[acyl-carrier protein] => H2O + Trans-Hexadec-2-enoyl-[acyl-carrier protein]  (cytosol)
   Genes: WP_048597601.1 or WP_048599375.1

27. Enoyl-[acyl-carrier-protein] reductase (NADH) (n-C16:0) (EAR160x), EC 1.3.1.9
   H+ + NADH + Trans-Hexadec-2-enoyl-[acyl-carrier protein] => NAD+ + Palmitoyl-ACP (n-C16:0ACP)  (cytosol)
   Genes: WP_048597352.1

28. 3-oxoacyl-[acyl-carrier-protein] synthase (n-C18:0) (3OAS180), EC 2.3.1.41
   H+ + Malonyl-[acyl-carrier protein] + Palmitoyl-ACP (n-C16:0ACP) => 3-Oxooctadecanoyl-[acyl-carrier protein] + Acyl carrier protein + CO2  (cytosol)
   Genes: OLX08_RS00795 [WP_048597382_1] or fabF [WP_048597407_1] or WP_048597617.1 or WP_048599355.1

29. 3-oxoacyl-[acyl-carrier-protein] reductase (n-C18:0) (3OAR180), EC 1.1.1.100
   3-Oxooctadecanoyl-[acyl-carrier protein] + H+ + NADPH <=> (R)-3-Hydroxyoctadecanoyl-[acyl-carrier protein] + NADP+  (cytosol)
   Genes: WP_048597405.1 or phbB [WP_048598854_1] or WP_048598910.1 or WP_048599944.1 or WP_082136712.1

30. 3-hydroxyacyl-[acyl-carrier-protein] dehydratase (n-C18:0) (3HAD180), EC 4.2.1.61
   (R)-3-Hydroxyoctadecanoyl-[acyl-carrier protein] => H2O + Trans-octadec-2-enoyl-[acyl-carrier protein]  (cytosol)
   Genes: WP_048597601.1 or WP_048599375.1

31. Enoyl-[acyl-carrier-protein] reductase (NADH) (n-C18:0) (EAR180x), EC 1.3.1.9
   H+ + NADH + Trans-octadec-2-enoyl-[acyl-carrier protein] => NAD+ + Octadecanoyl-ACP (n-C18:0ACP)  (cytosol)
   Genes: WP_048597352.1

32. Enoyl-[acyl-carrier-protein] reductase (NADPH) (n-C18:0) (EAR180y), EC 1.3.1.10
   H+ + NADPH + Trans-octadec-2-enoyl-[acyl-carrier protein] => NADP+ + Octadecanoyl-ACP (n-C18:0ACP)  (cytosol)
   Genes: WP_048597352.1 or OLX08_RS05590 [WP_048599356_1]

33. Enoyl-[acyl-carrier-protein] reductase (NADPH) (n-C16:0) (EAR160y), EC 1.3.1.10
   H+ + NADPH + Trans-Hexadec-2-enoyl-[acyl-carrier protein] => NADP+ + Palmitoyl-ACP (n-C16:0ACP)  (cytosol)
   Genes: WP_048597352.1 or OLX08_RS05590 [WP_048599356_1]

34. Enoyl-[acyl-carrier-protein] reductase (NADPH) (n-C14:0) (EAR140y), EC 2.3.1.86
   H+ + NADPH + Trans-Tetradec-2-enoyl-[acyl-carrier protein] => Myristoyl-ACP (n-C14:0ACP) + NADP+  (cytosol)
   Genes: WP_048597352.1 or OLX08_RS05590 [WP_048599356_1]

35. Enoyl-[acyl-carrier-protein] reductase (NADPH) (n-C12:0) (EAR120y), EC 2.3.1.86
   H+ + NADPH + Trans-Dodec-2-enoyl-[acyl-carrier protein] => Dodecanoyl-ACP (n-C12:0ACP) + NADP+  (cytosol)
   Genes: WP_048597352.1 or OLX08_RS05590 [WP_048599356_1]

36. Enoyl-[acyl-carrier-protein] reductase (NADPH) (n-C10:0) (EAR100y), EC 2.3.1.86
   H+ + NADPH + Trans-Dec-2-enoyl-[acyl-carrier protein] => Decanoyl-ACP (n-C10:0ACP) + NADP+  (cytosol)
   Genes: WP_048597352.1 or OLX08_RS05590 [WP_048599356_1]

37. Trans-2-decenoyl-ACP isomerase (T2DECAI)
   Trans-Dec-2-enoyl-[acyl-carrier protein] <=> Cis-dec-3-enoyl-[acyl-carrier protein] (n-C10:1)  (cytosol)
   Genes: WP_048597601.1 or WP_048599375.1

38. 3-oxoacyl-[acyl-carrier-protein] synthase (n-C12:1) (3OAS121), EC 2.3.1.41
   Cis-dec-3-enoyl-[acyl-carrier protein] (n-C10:1) + H+ + Malonyl-[acyl-carrier protein] => 3-oxo-cis-dodec-5-enoyl-[acyl-carrier protein] + Acyl carrier protein + CO2  (cytosol)
   Genes: OLX08_RS00795 [WP_048597382_1] or fabF [WP_048597407_1] or WP_048597617.1 or WP_048599355.1

39. 3-oxoacyl-[acyl-carrier-protein] reductase (n-C12:1) (3OAR121), EC 1.1.1.100
   3-oxo-cis-dodec-5-enoyl-[acyl-carrier protein] + H+ + NADPH => (R)-3-hydroxy-cis-dodec-5-enoyl-[acyl-carrier protein] + NADP+  (cytosol)
   Genes: WP_048597405.1 or phbB [WP_048598854_1] or WP_048598910.1 or WP_048599944.1 or WP_082136712.1

40. 3-hydroxyacyl-[acyl-carrier-protein] dehydratase (n-C12:1) (3HAD121), EC 4.2.1.61
   (R)-3-hydroxy-cis-dodec-5-enoyl-[acyl-carrier protein] => H2O + Trans-3-cis-5-dodecenoyl-[acyl-carrier protein]  (cytosol)
   Genes: WP_048597601.1 or WP_048599375.1

41. Enoyl-[acyl-carrier-protein] reductase (NADH) (n-C12:1) (EAR121x), EC 1.3.1.9
   H+ + NADH + Trans-3-cis-5-dodecenoyl-[acyl-carrier protein] => Cis-dodec-5-enoyl-[acyl-carrier protein] (n-C12:1) + NAD+  (cytosol)
   Genes: WP_048597352.1

42. 3-oxoacyl-[acyl-carrier-protein] synthase (n-C14:1) (3OAS141), EC 2.3.1.41
   Cis-dodec-5-enoyl-[acyl-carrier protein] (n-C12:1) + H+ + Malonyl-[acyl-carrier protein] => 3-oxo-cis-myristol-7-eoyl-[acyl-carrier protein] + Acyl carrier protein + CO2  (cytosol)
   Genes: OLX08_RS00795 [WP_048597382_1] or fabF [WP_048597407_1] or WP_048597617.1 or WP_048599355.1

43. 3-oxoacyl-[acyl-carrier-protein] reductase (n-C14:1) (3OAR141), EC 1.1.1.100
   3-oxo-cis-myristol-7-eoyl-[acyl-carrier protein] + H+ + NADPH => (R)-3-hydroxy-cis-myristol-7-eoyl-[acyl-carrier protein] + NADP+  (cytosol)
   Genes: WP_048597405.1 or phbB [WP_048598854_1] or WP_048598910.1 or WP_048599944.1 or WP_082136712.1

44. 3-hydroxyacyl-[acyl-carrier-protein] dehydratase (n-C14:1) (3HAD141), EC 4.2.1.61
   (R)-3-hydroxy-cis-myristol-7-eoyl-[acyl-carrier protein] => H2O + Trans-3-cis-7-myristoleoyl-[acyl-carrier protein]  (cytosol)
   Genes: WP_048597601.1 or WP_048599375.1

45. Enoyl-[acyl-carrier-protein] reductase (NADH) (n-C14:1) (EAR141x), EC 1.3.1.9
   H+ + NADH + Trans-3-cis-7-myristoleoyl-[acyl-carrier protein] => NAD+ + Cis-tetradec-7-enoyl-[acyl-carrier protein] (n-C14:1)  (cytosol)
   Genes: WP_048597352.1

46. 3-oxoacyl-[acyl-carrier-protein] synthase (n-C16:1) (3OAS161), EC 2.3.1.41
   H+ + Malonyl-[acyl-carrier protein] + Cis-tetradec-7-enoyl-[acyl-carrier protein] (n-C14:1) => 3-oxo-cis-palm-9-eoyl-[acyl-carrier protein] + Acyl carrier protein + CO2  (cytosol)
   Genes: OLX08_RS00795 [WP_048597382_1] or fabF [WP_048597407_1] or WP_048597617.1 or WP_048599355.1

47. 3-oxoacyl-[acyl-carrier-protein] reductase (n-C16:1) (3OAR161), EC 1.1.1.100
   3-oxo-cis-palm-9-eoyl-[acyl-carrier protein] + H+ + NADPH => (R)-3-hydroxy-cis-palm-9-eoyl-[acyl-carrier protein] + NADP+  (cytosol)
   Genes: WP_048597405.1 or phbB [WP_048598854_1] or WP_048598910.1 or WP_048599944.1 or WP_082136712.1

48. 3-hydroxyacyl-[acyl-carrier-protein] dehydratase (n-C16:1) (3HAD161), EC 4.2.1.61
   (R)-3-hydroxy-cis-palm-9-eoyl-[acyl-carrier protein] => H2O + Trans-3-cis-9-palmitoleoyl-[acyl-carrier protein]  (cytosol)
   Genes: WP_048597601.1 or WP_048599375.1

49. Enoyl-[acyl-carrier-protein] reductase (NADH) (n-C16:1) (EAR161x), EC 1.3.1.9
   H+ + NADH + Trans-3-cis-9-palmitoleoyl-[acyl-carrier protein] => Cis-hexadec-9-enoyl-[acyl-carrier protein] (n-C16:1) + NAD+  (cytosol)
   Genes: WP_048597352.1

50. 3-oxoacyl-[acyl-carrier-protein] synthase (n-C18:1) (3OAS181), EC 2.3.1.179
   H+ + Cis-hexadec-9-enoyl-[acyl-carrier protein] (n-C16:1) + Malonyl-[acyl-carrier protein] => 3-oxo-cis-vacc-11-enoyl-[acyl-carrier protein] + Acyl carrier protein + CO2  (cytosol)
   Genes: OLX08_RS00795 [WP_048597382_1] or fabF [WP_048597407_1] or WP_048597617.1 or WP_048599355.1

51. 3-oxoacyl-[acyl-carrier-protein] reductase (n-C18:1) (3OAR181), EC 1.1.1.100
   3-oxo-cis-vacc-11-enoyl-[acyl-carrier protein] + H+ + NADPH => (R)-3-hydroxy-cis-vacc-11-enoyl-[acyl-carrier protein] + NADP+  (cytosol)
   Genes: WP_048597405.1 or phbB [WP_048598854_1] or WP_048598910.1 or WP_048599944.1 or WP_082136712.1

52. 3-hydroxyacyl-[acyl-carrier-protein] dehydratase (n-C18:1) (3HAD181), EC 4.2.1.61
   (R)-3-hydroxy-cis-vacc-11-enoyl-[acyl-carrier protein] => H2O + Trans-3-cis-11-vacceoyl-[acyl-carrier protein]  (cytosol)
   Genes: WP_048597601.1 or WP_048599375.1

53. Enoyl-[acyl-carrier-protein] reductase (NADH) (n-C18:1) (EAR181x), EC 1.3.1.9
   H+ + NADH + Trans-3-cis-11-vacceoyl-[acyl-carrier protein] => NAD+ + Cis-octadec-11-enoyl-[acyl-carrier protein] (n-C18:1)  (cytosol)
   Genes: WP_048597352.1

54. Enoyl-[acyl-carrier-protein] reductase (NADPH) (n-C18:1) (EAR181y), EC 1.3.1.10
   H+ + NADPH + Trans-3-cis-11-vacceoyl-[acyl-carrier protein] => NADP+ + Cis-octadec-11-enoyl-[acyl-carrier protein] (n-C18:1)  (cytosol)
   Genes: WP_048597352.1 or OLX08_RS05590 [WP_048599356_1]

55. Enoyl-[acyl-carrier-protein] reductase (NADPH) (n-C16:1) (EAR161y), EC 1.3.1.10
   H+ + NADPH + Trans-3-cis-9-palmitoleoyl-[acyl-carrier protein] => Cis-hexadec-9-enoyl-[acyl-carrier protein] (n-C16:1) + NADP+  (cytosol)
   Genes: WP_048597352.1 or OLX08_RS05590 [WP_048599356_1]

56. Enoyl-[acyl-carrier-protein] reductase (NADPH) (n-C14:1) (EAR141y), EC 1.3.1.10
   H+ + NADPH + Trans-3-cis-7-myristoleoyl-[acyl-carrier protein] => NADP+ + Cis-tetradec-7-enoyl-[acyl-carrier protein] (n-C14:1)  (cytosol)
   Genes: WP_048597352.1 or OLX08_RS05590 [WP_048599356_1]

57. Enoyl-[acyl-carrier-protein] reductase (NADPH) (n-C12:1) (EAR121y), EC 1.3.1.10
   H+ + NADPH + Trans-3-cis-5-dodecenoyl-[acyl-carrier protein] => Cis-dodec-5-enoyl-[acyl-carrier protein] (n-C12:1) + NADP+  (cytosol)
   Genes: WP_048597352.1 or OLX08_RS05590 [WP_048599356_1]

58. Enoyl-[acyl-carrier-protein] reductase (NADPH) (n-C8:0) (EAR80y), EC 2.3.1.86
   H+ + NADPH + Trans-Oct-2-enoyl-[acyl-carrier protein] => NADP+ + Octanoyl-ACP (n-C8:0ACP)  (cytosol)
   Genes: WP_048597352.1 or OLX08_RS05590 [WP_048599356_1]

59. Enoyl-[acyl-carrier-protein] reductase (NADPH) (n-C6:0) (EAR60y), EC 2.3.1.86
   H+ + NADPH + Trans-Hex-2-enoyl-[acyl-carrier protein] => Hexanoyl-ACP (n-C6:0ACP) + NADP+  (cytosol)
   Genes: WP_048597352.1 or OLX08_RS05590 [WP_048599356_1]

60. Enoyl-[acyl-carrier-protein] reductase (NADPH) (n-C4:0) (EAR40y), EC 2.3.1.86
   But-2-enoyl-[acyl-carrier protein] + H+ + NADPH => Butyryl-ACP (n-C4:0ACP) + NADP+  (cytosol)
   Genes: WP_048597352.1 or OLX08_RS05590 [WP_048599356_1]

61. D-alanine-D-alanine ligase (reversible) (ALAALAr), EC 6.3.2.4
   2 D-Alanine + ATP <=> ADP + D-Alanyl-D-alanine + H+ + Phosphate  (cytosol)
   Genes: WP_048598173.1

62. UDP-N-acetylmuramoyl-L-alanyl-D-glutamyl-meso-2,6-diaminopimeloyl-D-alanyl-D-alanine synthetase (UGMDDS), EC 6.3.2.10
   D-Alanyl-D-alanine + ATP + UDP-N-acetylmuramoyl-L-alanyl-D-gamma-glutamyl-meso-2,6-diaminopimelate => ADP + H+ + Phosphate + UDP-N-acetylmuramoyl-L-alanyl-D-glutamyl-meso-2,6-diaminopimeloyl-D-alanyl-D-alanine  (cytosol)
   Genes: WP_048597857.1

63. Phospho-N-acetylmuramoyl-pentapeptide-transferase (meso-2,6-diaminopimelate) (PAPPT3), EC 2.7.8.13
   Undecaprenyl phosphate + UDP-N-acetylmuramoyl-L-alanyl-D-glutamyl-meso-2,6-diaminopimeloyl-D-alanyl-D-alanine => Undecaprenyl-diphospho-N-acetylmuramoyl-L-alanyl-D-glutamyl-meso-2,6-diaminopimeloyl-D-alanyl-D-alanine + UMP  (cytosol)
   Genes: WP_048597858.1

64. UDP-N-acetylglucosamine-N-acetylmuramyl-(pentapeptide)pyrophosphoryl-undecaprenol N-acetylglucosamine transferase (UAGPT3), EC 2.4.1.227
   UDP-N-acetyl-D-glucosamine + Undecaprenyl-diphospho-N-acetylmuramoyl-L-alanyl-D-glutamyl-meso-2,6-diaminopimeloyl-D-alanyl-D-alanine => H+ + Undecaprenyl-diphospho-N-acetylmuramoyl-(N-acetylglucosamine)-L-ala-D-glu-meso-2,6-diaminopimeloyl-D-ala-D-ala + UDP  (cytosol)
   Genes: WP_048597862.1

65. Fatty-acid-CoA ligase (decanoate transport via vectoral Co-A coupling) (FACOAL100t2pp)
   ATP [cytosol] + CoA [cytosol] + Decanoate (n-C10:0) [periplasm] + H+ [periplasm] => AMP [cytosol] + Decanoyl-CoA (n-C10:0CoA) [cytosol] + H+ [cytosol] + Diphosphate [cytosol]
   Genes: WP_048599287.1 or WP_048599302.1 or WP_048599322.1

66. Fatty-acid-CoA ligase (dodecanoate transport via vectoral Co-A coupling) (FACOAL120t2pp)
   ATP [cytosol] + CoA [cytosol] + Dodecanoate (n-C12:0) [periplasm] + H+ [periplasm] => AMP [cytosol] + Dodecanoyl-CoA (n-C12:0CoA) [cytosol] + H+ [cytosol] + Diphosphate [cytosol]
   Genes: WP_048599287.1 or WP_048599302.1 or WP_048599322.1

67. Fatty-acid-CoA ligase (tetradecanoate transport via vectoral Co-A coupling) (FACOAL140t2pp)
   ATP [cytosol] + CoA [cytosol] + H+ [periplasm] + Tetradecanoate (n-C14:0) [periplasm] => AMP [cytosol] + H+ [cytosol] + Diphosphate [cytosol] + Tetradecanoyl-CoA (n-C14:0CoA) [cytosol]
   Genes: WP_048599287.1 or WP_048599302.1 or WP_048599322.1

68. Fatty-acid-CoA ligase (tetradecenoate transport via vectoral Co-A coupling) (FACOAL141t2pp)
   ATP [cytosol] + CoA [cytosol] + H+ [periplasm] + Tetradecenoate (n-C14:1) [periplasm] => AMP [cytosol] + H+ [cytosol] + Diphosphate [cytosol] + Tetradecenoyl-CoA (n-C14:1CoA) [cytosol]
   Genes: WP_048599302.1 or WP_048599322.1

69. Fatty-acid-CoA ligase (hexadecanoate transport via vectoral Co-A coupling) (FACOAL160t2pp)
   ATP [cytosol] + CoA [cytosol] + H+ [periplasm] + Hexadecanoate (n-C16:0) [periplasm] => AMP [cytosol] + H+ [cytosol] + Palmitoyl-CoA (n-C16:0CoA) [cytosol] + Diphosphate [cytosol]
   Genes: WP_048599287.1 or WP_048599302.1 or WP_048599322.1

70. Fatty-acid-CoA ligase (hexadecenoate transport via vectoral Co-A coupling) (FACOAL161t2pp)
   ATP [cytosol] + CoA [cytosol] + H+ [periplasm] + Hexadecenoate (n-C16:1) [periplasm] => AMP [cytosol] + H+ [cytosol] + Hexadecenoyl-CoA (n-C16:1CoA) [cytosol] + Diphosphate [cytosol]
   Genes: WP_048599302.1 or WP_048599322.1

71. Fatty-acid-CoA ligase (octadecanoate transport via vectoral Co-A coupling) (FACOAL180t2pp)
   ATP [cytosol] + CoA [cytosol] + H+ [periplasm] + Octadecanoate (n-C18:0) [periplasm] => AMP [cytosol] + H+ [cytosol] + Diphosphate [cytosol] + Stearoyl-CoA (n-C18:0CoA) [cytosol]
   Genes: WP_048599302.1 or WP_048599322.1

72. Fatty-acid-CoA ligase (octadecenoate transport via vectoral Co-A coupling) (FACOAL181t2pp)
   ATP [cytosol] + CoA [cytosol] + H+ [periplasm] + Octadecenoate (n-C18:1) [periplasm] => AMP [cytosol] + H+ [cytosol] + Octadecenoyl-CoA (n-C18:1CoA) [cytosol] + Diphosphate [cytosol]
   Genes: WP_048599302.1 or WP_048599322.1

73. Fatty-acid-CoA ligase (hexanoate transport via vectoral Co-A coupling) (FACOAL60t2pp)
   ATP [cytosol] + CoA [cytosol] + H+ [periplasm] + Hexanoate (n-C6:0) [periplasm] => AMP [cytosol] + H+ [cytosol] + Hexanoyl-CoA (n-C6:0CoA) [cytosol] + Diphosphate [cytosol]
   Genes: WP_048599287.1 or WP_048599302.1 or WP_048599322.1

74. Fatty-acid-CoA ligase (octanoate transport via vectoral Co-A coupling) (FACOAL80t2pp)
   ATP [cytosol] + CoA [cytosol] + H+ [periplasm] + Octanoate (n-C8:0) [periplasm] => AMP [cytosol] + H+ [cytosol] + Octanoyl-CoA (n-C8:0CoA) [cytosol] + Diphosphate [cytosol]
   Genes: WP_048599287.1 or WP_048599302.1 or WP_048599322.1

75. Glucosamine-1-phosphate N-acetyltransferase (G1PACT), EC 2.3.1.157
   Acetyl-CoA + D-Glucosamine 1-phosphate => N-Acetyl-D-glucosamine 1-phosphate + CoA + H+  (cytosol)
   Genes: WP_048597916.1

76. UDP-N-acetylglucosamine diphosphorylase (UAGDP), EC 2.7.7.23
   N-Acetyl-D-glucosamine 1-phosphate + H+ + UTP => Diphosphate + UDP-N-acetyl-D-glucosamine  (cytosol)
   Genes: WP_048597916.1

77. UDP-N-acetylglucosamine 1-carboxyvinyltransferase (UAGCVT), EC 2.5.1.7
   Phosphoenolpyruvate + UDP-N-acetyl-D-glucosamine => Phosphate + UDP-N-acetyl-3-O-(1-carboxyvinyl)-D-glucosamine  (cytosol)
   Genes: murA [WP_048600118_1]

78. UDP-N-acetylenolpyruvoylglucosamine reductase (UAPGR), EC 1.3.1.98
   H+ + NADPH + UDP-N-acetyl-3-O-(1-carboxyvinyl)-D-glucosamine => NADP+ + UDP-N-acetylmuramate  (cytosol)
   Genes: WP_048597866.1

79. UDP-N-acetylmuramoyl-L-alanine synthetase (UAMAS), EC 6.3.2.8
   L-Alanine + ATP + UDP-N-acetylmuramate => ADP + H+ + Phosphate + UDP-N-acetylmuramoyl-L-alanine  (cytosol)
   Genes: WP_048597863.1

80. UDP-N-acetylmuramoyl-L-alanyl-D-glutamate synthetase (UAMAGS), EC 6.3.2.9
   ATP + D-Glutamate + UDP-N-acetylmuramoyl-L-alanine => ADP + H+ + Phosphate + UDP-N-acetylmuramoyl-L-alanyl-D-glutamate  (cytosol)
   Genes: WP_048597859.1

81. UDP-N-acetylmuramoyl-L-alanyl-D-glutamyl-meso-2,6-diaminopimelate synthetase (UAAGDS), EC 6.3.2.13
   Meso-2,6-Diaminoheptanedioate + ATP + UDP-N-acetylmuramoyl-L-alanyl-D-glutamate => ADP + H+ + Phosphate + UDP-N-acetylmuramoyl-L-alanyl-D-gamma-glutamyl-meso-2,6-diaminopimelate  (cytosol)
   Genes: WP_048597856.1

82. Alpha-D-glucose cytidylyltransferase (G1PCTYT), EC 2.7.7.33
   CTP + D-Glucose 1-phosphate + H+ <=> Diphosphate + CDP-glucose  (cytosol)

83. CDP glucose 4 6 dehydratase (CDPGLC46DH), EC 4.2.1.45
   CDP-glucose => H2O + CDP-4-dehydro-6-deoxy-D-glucose  (cytosol)

84. CDP 4 dehydro 6 deoxyglucose reductase (CDP4D6DGLCRx)
   H+ + NADH + CDP-4-dehydro-6-deoxy-D-glucose => H2O + NAD+ + CDP-4-dehydro-3-6-dideoxy-D-glucose  (cytosol)

85. CDP abequose synthase (CDPABEQS)
   H+ + NADH + CDP-4-dehydro-3-6-dideoxy-D-glucose => NAD+ + CDP-abequose  (cytosol)

86. Glucose-1-phosphate thymidylyltransferase (G1PTT), EC 2.7.7.24
   DTTP + D-Glucose 1-phosphate + H+ => DTDPglucose + Diphosphate  (cytosol)

87. DTDPglucose 4,6-dehydratase (TDPGDH), EC 4.2.1.46
   DTDPglucose => DTDP-4-dehydro-6-deoxy-D-glucose + H2O  (cytosol)
   Genes: WP_048598480.1 or WP_048599755.1

88. DTDP-4-dehydrorhamnose 3,5-epimerase (TDPDRE), EC 5.1.3.13
   DTDP-4-dehydro-6-deoxy-D-glucose => DTDP-4-dehydro-6-deoxy-L-mannose  (cytosol)

89. DTDP-4-dehydrorhamnose reductase (TDPDRR), EC 1.1.1.133
   DTDP-4-dehydro-6-deoxy-L-mannose + H+ + NADPH => DTDP-L-rhamnose + NADP+  (cytosol)

90. UTP-glucose-1-phosphate uridylyltransferase (irreversible) (GALUi), EC 2.7.7.9
   D-Glucose 1-phosphate + H+ + UTP => Diphosphate + UDPglucose  (cytosol)
   Genes: WP_048598507.1 or WP_048600031.1

91. UDPglucose 6-dehydrogenase (UDPGD), EC 1.1.1.22
   H2O + 2 NAD+ + UDPglucose => 3 H+ + 2 NADH + UDP-D-glucuronate  (cytosol)
   Genes: WP_048598903.1

92. Glutamine-fructose-6-phosphate transaminase (GF6PTA), EC 2.6.1.16
   D-Fructose 6-phosphate + L-Glutamine => D-Glucosamine 6-phosphate + L-Glutamate  (cytosol)
   Genes: WP_048597914.1

93. Phosphoglucosamine mutase (PGAMT), EC 5.4.2.10
   D-Glucosamine 1-phosphate <=> D-Glucosamine 6-phosphate  (cytosol)
   Genes: WP_048598252.1

94. Glutamate racemase (GLUR), EC 5.1.1.3
   D-Glutamate <=> L-Glutamate  (cytosol)
   Genes: OLX08_RS00465 [WP_048599073_1]

95. Myo-inositol 1-phosphatase (MI1PP), EC 3.1.3.25
   H2O + 1D-myo-Inositol 1-phosphate => Myo-Inositol + Phosphate  (cytosol)
   Genes: WP_048598305.1 or WP_048598667.1

96. O-antigen Acetyl-Transferase (OACT)
   Acetyl-CoA + Undecaprenyl diphosphate galactose-rhamnose-mannose-abequose => CoA + Undecaprenyl diphosphate galactose-rhamnose-mannose-abequose-acetyl  (cytosol)

97. Phospholipase A (phosphatidylglycerol) (PLIPA1)
   H2O + 0.02 Phosphatidylglycerol (Ecoli) => H+ + 0.36 Hexadecanoate (n-C16:0) + 0.07 Hexadecenoate (n-C16:1) + 0.5 Octadecenoate (n-C18:1) + 0.02 Tetradecanoate (n-C14:0) + 0.05 Tetradecenoate (n-C14:1) + 0.02 Acyl-glycerophosphoglycerol (E.coli)  (cytosol)

98. Lysophospholipase L (acyl-glycerophosphoglycerol) (LPLIPA1)
   H2O + 0.02 Acyl-glycerophosphoglycerol (E.coli) => Glycerophosphoglycerol + H+ + 0.36 Hexadecanoate (n-C16:0) + 0.07 Hexadecenoate (n-C16:1) + 0.5 Octadecenoate (n-C18:1) + 0.02 Tetradecanoate (n-C14:0) + 0.05 Tetradecenoate (n-C14:1)  (cytosol)
   Genes: WP_048597824.1

99. Undecaprenyl-diphosphatase (UDCPDP)
   H2O + Undecaprenyl diphosphate => H+ + Phosphate + Undecaprenyl phosphate  (cytosol)
   Genes: WP_048598495.1

100. Undecaprenyl-diphosphatase (periplasm) (UDCPDPex)
   H2O + Undecaprenyl diphosphate => H+ + Phosphate + Undecaprenyl phosphate  (extracellular space)
   Genes: WP_048598495.1

Genes: WP_048597601.1, WP_048599375.1, WP_048597405.1, phbB, WP_048598910.1, WP_048599944.1, WP_082136712.1, OLX08_RS00795, fabF, WP_048597617.1, WP_048599355.1, WP_048598173.1, WP_048597352.1, OLX08_RS05590, WP_048599287.1, WP_048599302.1, WP_048599322.1, WP_048597916.1, WP_048598507.1, WP_048600031.1, WP_048597914.1, OLX08_RS00465, WP_048597824.1, WP_048598305.1, WP_048598667.1, WP_048597858.1, WP_048598252.1, WP_048598480.1, WP_048599755.1, WP_048597856.1, murA, WP_048597862.1, WP_048597859.1, WP_048597863.1, WP_048597866.1, WP_048598495.1, WP_048598903.1, WP_048597857.1